Siroheme biosynthesis in Halodesulfovibrio spirochaetisodalis

Class: Porphyrin-containing compound metabolism. Proteins placed by automatic annotation (unreviewed entries).

Sub-pathway: sirohydrochlorin from precorrin-2
Step 1 of 1: precorrin-2 dehydrogenase (EC 1.3.1.76). Genes: SP90_03465 (A0A1B7XJS2)
  precorrin-2 + NAD(+) = sirohydrochlorin + NADH + 2 H(+) [RHEA:15613]

Not placed at a step:
Other members. Genes: SP90_02245 (A0A1B7XN10)
